Organism: Lupinus albus
Source: MapMan bin assignment (PLAZA 5.0)

Genes assigned to this bin (2):
- Lalb_Chr03g0043101
- Lalb_Chr19g0124741

MapMan bin: Cytoskeleton organisation > actin and tubulin folding > CCT chaperonin folding complex > subunit beta (CCT2)
Identifier: 20.3.1.2
Parent bin: Cytoskeleton organisation > actin and tubulin folding > CCT chaperonin folding complex
